Phenylalanine, tyrosine and tryptophan biosynthesis in Mycobacterium canettii (strain CIPT 140010059)
Subsystem of Path2Models BMID000000142031, a genome-scale metabolic model of Mycobacterium canettii (strain CIPT 140010059). It holds 29 reactions and 32 genes.
The model assigns no subsystems; reactions are grouped by the KEGG pathway of their KEGG reaction, so a group may be only a fragment of its pathway. Arrows are two-way because the pipeline did not curate directions.

1. L-serine hydro-lyase [adding 1-C-(indol-3-yl)glycerol 3-phosphate; L-tryptophan and glyceraldehyde-3-phosphate-forming], EC 4.2.1.20
   H2O + D-glyceraldehyde 3-phosphate + L-tryptophan zwitterion <-> L-serine + (1S,2R)-1-C-(indol-3-yl)glycerol 3-phosphate(2-)  (intracellular)
   Genes: trpB or trpA or MetaCyc_GJCJ_1633_MONOMER

2. (1S,2R)-1-C-(indol-3-yl)glycerol 3-phosphate D-glyceraldehyde-3-phosphate-lyase, EC 4.1.2.8, 4.2.1.20
   indole + D-glyceraldehyde 3-phosphate <-> (1S,2R)-1-C-(indol-3-yl)glycerol 3-phosphate(2-)  (intracellular)
   Genes: trpA or MetaCyc_GJCJ_1634_MONOMER

3. 1-(2-Carboxyphenylamino)-1-deoxy-D-ribulose-5-phosphate carboxy-lyase(cyclizing), EC 4.1.1.48
   H(+) + 1-(2-carboxylatophenylamino)-1-deoxy-D-ribulose 5-phosphate(3-) <-> CO(2) + H2O + (1S,2R)-1-C-(indol-3-yl)glycerol 3-phosphate(2-)  (intracellular)
   Genes: trpC or MetaCyc_GJCJ_1632_MONOMER

4. prephenate hydro-lyase (decarboxylating; phenylpyruvate-forming), EC 1.3.1.12, 4.2.1.51, 4.2.1.91
   H(+) + prephenate <-> CO(2) + H2O + keto-phenylpyruvate  (intracellular)
   Genes: pheA

5. L-arogenate hydro-lyase (decarboxylating; L-phenylalanine-forming), EC 4.2.1.51, 4.2.1.91
   H(+) + L-arogenate(1-) <-> CO(2) + H2O + L-phenylalanine  (intracellular)
   Genes: pheA

6. Prephenate:NAD+ oxidoreductase(decarboxylating), EC 1.3.1.12, 1.3.1.43, 1.3.1.52
   prephenate + NAD(+) <-> NADH(2-) + CO(2) + 3-(4-hydroxyphenyl)pyruvate  (intracellular)
   Genes: MCAN_RS19835

7. L-tyrosine:2-oxoglutarate aminotransferase, EC 2.6.1.1, 2.6.1.5, 2.6.1.57, 2.6.1.9
   2-oxoglutarate + L-tyrosine zwitterion <-> 3-(4-hydroxyphenyl)pyruvate + L-glutamate  (intracellular)
   Genes: MCAN_RS08435 or cobC or hisC

8. Prephenate:NADP+ oxidoreductase(decarboxylating), EC 1.3.1.13, 1.3.1.43
   CO(2) + 3-(4-hydroxyphenyl)pyruvate + NADPH <-> NADP(+) + prephenate  (intracellular)
   Genes: MCAN_RS19835

9. Shikimate:NADP+ 3-oxidoreductase, EC 1.1.1.25, 1.1.1.282
   H(+) + NADPH + 3-Dehydroshikimate <-> NADP(+) + shikimate  (intracellular)
   Genes: MCAN_RS13640 or MetaCyc_GJCJ_2618_MONOMER

10. ATP:shikimate 3-phosphotransferase, EC 2.7.1.71
   H(+) + 3-phosphoshikimate + ADP <-> ATP + shikimate  (intracellular)
   Genes: aroK or MetaCyc_GJCJ_2604_MONOMER

11. Shikimate:pyrroloquinoline-quinone 3-oxidoreductase, EC 1.1.5.8, 1.1.99.25
   3-Dehydroshikimate + pyrroloquinoline quinol(3-) <-> pyrroloquinoline quinone + shikimate  (intracellular)
   Genes: MCAN_RS13640

12. shikimate:NAD+ 3-oxidoreductase, EC 1.1.1.-, 1.1.1.25, 1.1.1.282
   H(+) + NADH(2-) + 3-Dehydroshikimate <-> shikimate + NAD(+)  (intracellular)
   Genes: MCAN_RS13640

13. L-phenylalanine:NAD+ oxidoreductase (deaminating), EC 1.4.1.20, 1.4.1.9
   H2O + NAD(+) + L-phenylalanine <-> H(+) + NADH(2-) + NH4(+) + keto-phenylpyruvate  (intracellular)
   Genes: MCAN_RS08435 or cobC or hisC

14. chorismate pyruvate-lyase (amino-accepting; anthranilate-forming), EC 4.1.3.27
   H(+) + anthranilate + H2O + pyruvate <-> NH4(+) + chorismate(2-)  (intracellular)
   Genes: MCAN_RS08480

15. 5-O-(1-Carboxyvinyl)-3-phosphoshikimate phosphate-lyase (chorismate-forming), EC 4.2.3.5
   chorismate(2-) + phosphate <-> 5-O-(1-carboxylatovinyl)-3-phosphonatoshikimate  (intracellular)
   Genes: aroC or MetaCyc_GJCJ_2605_MONOMER

16. Phosphoenolpyruvate:3-phosphoshikimate 5-O-(1-carboxyvinyl)-transferase, EC 2.5.1.19
   3-phosphoshikimate + phosphoenolpyruvate <-> 5-O-(1-carboxylatovinyl)-3-phosphonatoshikimate + phosphate  (intracellular)
   Genes: aroA or MetaCyc_GJCJ_3279_MONOMER

17. Chorismate pyruvate-lyase (amino-accepting), EC 4.1.3.27
   H(+) + anthranilate + pyruvate + L-glutamate <-> chorismate(2-) + L-glutamine zwitterion  (intracellular)
   Genes: MCAN_RS08480 or MetaCyc_GJCJ_1630_MONOMER

18. Chorismate pyruvatemutase, EC 5.4.99.5
   chorismate(2-) <-> prephenate  (intracellular)
   Genes: MCAN_RS04985 or MCAN_RS09915

19. L-Phenylalanine:oxygen oxidoreductase (deaminating), EC 1.4.3.2
   H2O + dioxygen + L-phenylalanine <-> NH4(+) + keto-phenylpyruvate + hydrogen peroxide  (intracellular)
   Genes: MCAN_RS08435 or cobC or hisC

20. L-Tyrosine:oxygen oxidoreductase (deaminating), EC 1.4.3.2
   H(+) + H2O + dioxygen + L-tyrosine zwitterion <-> H(+) + NH4(+) + 3-(4-hydroxyphenyl)pyruvate + hydrogen peroxide  (intracellular)
   Genes: MCAN_RS08435 or cobC or hisC

21. L-tyrosine:pyruvate aminotransferase, EC 2.6.1.58
   pyruvate + L-tyrosine zwitterion <-> 3-(4-hydroxyphenyl)pyruvate + L-alanine zwitterion  (intracellular)
   Genes: MCAN_RS08435 or cobC or hisC

22. L-phenylalanine:pyruvate aminotransferase, EC 2.6.1.58
   pyruvate + L-phenylalanine <-> keto-phenylpyruvate + L-alanine zwitterion  (intracellular)
   Genes: MCAN_RS08435 or cobC or hisC

23. L-Phenylalanine:2-oxoglutarate aminotransferase, EC 2.6.1.1, 2.6.1.24, 2.6.1.42, 2.6.1.5, 2.6.1.57, 2.6.1.58, 2.6.1.60, 2.6.1.7, 2.6.1.9
   2-oxoglutarate + L-phenylalanine <-> keto-phenylpyruvate + L-glutamate  (intracellular)
   Genes: MCAN_RS08435 or cobC or hisC

24. L-serine hydro-lyase (adding indole; L-tryptophan-forming), EC 4.2.1.122, 4.2.1.20
   H2O + L-tryptophan zwitterion <-> indole + L-serine  (intracellular)
   Genes: trpB or trpA or MetaCyc_GJCJ_1633_MONOMER

25. Phosphoenolpyruvate:D-erythrose-4-phosphate C-(1-carboxyvinyl)transferase (phosphate hydrolysing, 2-carboxy-2-oxoethyl-forming), EC 2.5.1.54, 4.1.2.15
   H2O + D-erythrose 4-phosphate(2-) + phosphoenolpyruvate <-> 7-phospho-2-dehydro-3-deoxy-D-arabino-heptonate + phosphate  (intracellular)
   Genes: MCAN_RS11520 or MetaCyc_GJCJ_2216_MONOMER

26. 2-Dehydro-3-deoxy-D-arabino-heptonate 7-phosphate phosphate-lyase (cyclyzing), EC 4.2.3.4, 4.6.1.3
   (-)-3-dehydroquinate + phosphate <-> 7-phospho-2-dehydro-3-deoxy-D-arabino-heptonate  (intracellular)
   Genes: aroB or MetaCyc_GJCJ_2603_MONOMER

27. N-(5-Phospho-D-ribosyl)anthranilate:pyrophosphate phosphoribosyl-transferase, EC 2.4.2.18
   anthranilate + 5-phosphoribosyl diphosphate <-> diphosphate(3-) + N-(5-phosphonato-beta-D-ribosyl)anthranilate  (intracellular)
   Genes: trpD or MetaCyc_GJCJ_2230_MONOMER

28. N-(5-Phospho-beta-D-ribosyl)anthranilate ketol-isomerase, EC 5.3.1.24
   N-(5-phosphonato-beta-D-ribosyl)anthranilate <-> 1-(2-carboxylatophenylamino)-1-deoxy-D-ribulose 5-phosphate(3-)  (intracellular)
   Genes: priA or MetaCyc_GJCJ_1632_MONOMER

29. 3-Dehydroquinate hydro-lyase, EC 4.2.1.10
   H2O + 3-Dehydroshikimate <-> (-)-3-dehydroquinate  (intracellular)
   Genes: aroQ or MetaCyc_GJCJ_2602_MONOMER